# Naphthalene degradation - Corynebacterium breve
KEGG pathway cbre00626
Organism: Corynebacterium breve (Prokaryotes > Bacteria > Actinomycetota > Corynebacterium)
The steps and any description are KEGG's general ones. This genome's genes are matched to them by orthology.
Class: Metabolism > Xenobiotics biodegradation and metabolism

Reactions:
  1-Hydroxymethylnaphthalene => 1-Naphthaldehyde. 1-Hydroxymethylnaphthalene + NAD+ <=> 1-Naphthaldehyde + NADH + H+ (R06917, EC 1.1.1.1). Catalysed by alcohol dehydrogenase, propanol-preferring: QP027_12265, QP027_12270, QP027_12275.
  (2-Naphthyl)methanol => 2-Naphthaldehyde. (2-Naphthyl)methanol + NAD+ <=> 2-Naphthaldehyde + NADH + H+ (R06927, EC 1.1.1.1). Catalysed by alcohol dehydrogenase, propanol-preferring: QP027_12265, QP027_12270, QP027_12275.
